Organism: Homo sapiens

Components:
1. ZIC2 (Zinc finger protein ZIC 2, UniProt O95409)
2. NAGK (N-acetyl-D-glucosamine kinase, UniProt Q9UJ70)

hu.MAP: huMAP3_06303.1
Evidence: machine learning method evidence used in automatic assertion (ECO:0008004)

Complex: Predicted complex NAGK-ZIC2
Complex Portal accession: CPX-11161